One subsystem of EMBL GEMs Shewanella waksmanii ATCC BAA 643, a genome-scale metabolic model of Shewanella waksmanii ATCC BAA 643: 31 reactions and 17 genes.
The model file names no subsystems; reactions are grouped by the subsystem or pathway that their identifiers have in BiGG, VMH, KEGG or MetaCyc, so a group may be only a fragment of its pathway.

reaction | equation | compartment | EC | gene rule | PMID
3,4DHBZt2 | 3,4-Dihydroxybenzoate [extracellular space] <=> 3,4-Dihydroxybenzoate [periplasm] | several | - | WP_028773124.1 | -
Arsenate transporter (extracellular to periplasm) | Arsenate [extracellular space] <=> Arsenate [periplasm] | several | - | WP_028772629.1 or WP_028774933.1 | -
Chloramphenicol transport via TolC system | Chloramphenicol [periplasm] + H+ [periplasm] => H+ [cytosol] + Chloramphenicol [extracellular space] | several | - | WP_028771934.1 and WP_028771935.1 and WP_028774870.1 | -
Deoxyadenosine transport via diffusion (extracellular to periplasm) | Deoxyadenosine [extracellular space] <=> Deoxyadenosine [periplasm] | several | - | - | -
Deoxycytidine transport via diffusion (extracellular to periplasm) | Deoxycytidine [extracellular space] <=> Deoxycytidine [periplasm] | several | - | - | -
Fatty acid (dodecanoate) transport via facilitated irreversible diffusion (extracellular to periplasm) | Dodecanoate (n-C12:0) [extracellular space] => Dodecanoate (n-C12:0) [periplasm] | several | - | WP_028771839.1 | -
Doxorubicin transport via TolC system | Doxorubicin [periplasm] + H+ [periplasm] => H+ [cytosol] + Doxorubicin [extracellular space] | several | - | WP_028771934.1 and WP_028771935.1 and WP_028774870.1 | -
Deoxyuridine transport via diffusion (extracellular to periplasm) | Deoxyuridine [extracellular space] <=> Deoxyuridine [periplasm] | several | - | - | -
Fe-enterobactin transport via ton system (extracellular) | Fe-enterobactin [extracellular space] + H+ [periplasm] => H+ [cytosol] + Fe-enterobactin [periplasm] | several | - | (WP_028773569.1 and WP_028774801.1 and WP_028774802.1) or (WP_028771377.1 and WP_028774801.1 and WP_028774802.1 and WP_084632432.1) or (WP_028773569.1 and WP_028774801.1 and WP_028774802.1 and WP_084632432.1) | -
Fusidic acid transport via TolC system | Fusidic acid [periplasm] + H+ [periplasm] => H+ [cytosol] + Fusidic acid [extracellular space] | several | - | WP_028771934.1 and WP_028771935.1 and WP_028774870.1 | -
Guanine transport via diffusion (extracellular to periplasm) | Guanine [extracellular space] <=> Guanine [periplasm] | several | - | WP_028772629.1 or WP_028774933.1 | -
Bicarbonate transport via diffusion (extracellular to periplasm) | Bicarbonate [extracellular space] <=> Bicarbonate [periplasm] | several | - | - | -
Hexadecanoate transport via facilitated irreversible diffusion (extracellular to periplasm) | Hexadecanoate (n-C16:0) [extracellular space] => Hexadecanoate (n-C16:0) [periplasm] | several | - | WP_028771839.1 | -
Hexadecenoate transport via facilitated irreversible diffusion (extracellular to periplasm) | Hexadecenoate (n-C16:1) [extracellular space] => Hexadecenoate (n-C16:1) [periplasm] | several | - | WP_028771839.1 | -
4-hydroxyphenylacetate transport via diffusion (extracellular to periplasm) | 4-Hydroxyphenylacetate [extracellular space] <=> 4-Hydroxyphenylacetate [periplasm] | several | - | WP_028771811.1 or WP_028773519.1 | -
Isobutyrate transport via diffusion (extracellular to periplasm) | Isobutyrate [extracellular space] <=> Isobutyrate [periplasm] | several | - | WP_028772629.1 or WP_028774933.1 | -
Inosine transport via diffusion (extracellular to periplasm) | Inosine [extracellular space] <=> Inosine [periplasm] | several | - | - | -
Minocycline transport via TolC system | H+ [periplasm] + Minocycline [periplasm] => H+ [cytosol] + Minocycline [extracellular space] | several | - | WP_028771934.1 and WP_028771935.1 and WP_028774870.1 | -
Nitrogen exchange, diffusion (extra-organism to periplasm) | Nitrogen [extracellular space] <=> Nitrogen [periplasm] | several | - | WP_028772629.1 or WP_028774933.1 | -
Octadecanoate transport via facilitated irreversible diffusion (extracellular to periplasm) | Octadecanoate (n-C18:0) [extracellular space] => Octadecanoate (n-C18:0) [periplasm] | several | - | WP_028771839.1 | -
Octadecenoate (n-C18:1) transport via facilitated irreversible diffusion (extracellular to periplasm) | Octadecenoate (n-C18:1) [extracellular space] => Octadecenoate (n-C18:1) [periplasm] | several | - | WP_028771839.1 | -
Oxalate:Formate antiporter (extracellular to periplasm) | Oxalate [extracellular space] <=> Oxalate [periplasm] | several | - | WP_028772629.1 or WP_028774933.1 | -
Salmochelin S4 Fe III transport via ton system extracellular | H+ [periplasm] + Salmochelin-S4-Fe-III [extracellular space] => H+ [cytosol] + Salmochelin-S4-Fe-III [periplasm] | several | - | (WP_028771377.1 and WP_028771399.1 and WP_028774801.1 and WP_028774802.1) or (WP_028771377.1 and WP_028774159.1 and WP_028774801.1 and WP_028774802.1) or (WP_028771377.1 and WP_028774801.1 and WP_028774802.1 and WP_084632432.1) or (WP_028771377.1 and WP_028774801.1 and WP_028774802.1 and WP_084632564.1) or (WP_028773569.1 and WP_028774159.1 and WP_028774801.1 and WP_028774802.1) or (WP_028773569.1 and WP_028774801.1 and WP_028774802.1 and WP_084632432.1) | -
Toluene  outer membrane porin transport | Toluene [extracellular space] <=> Toluene [periplasm] | several | - | WP_028772629.1 or WP_028774933.1 | -
Tetradecanoate transport via facilitated irreversible diffusion (extracellular to periplasm) | Tetradecanoate (n-C14:0) [extracellular space] => Tetradecanoate (n-C14:0) [periplasm] | several | - | WP_028771839.1 | -
Tetradecenoate transport via facilitated irreversible diffusion (extracellular to periplasm) | Tetradecenoate (n-C14:1) [extracellular space] => Tetradecenoate (n-C14:1) [periplasm] | several | - | WP_028771839.1 | -
Tetracycline transport via TolC system | H+ [periplasm] + Tetracycline [periplasm] => H+ [cytosol] + Tetracycline [extracellular space] | several | - | WP_028771934.1 and WP_028771935.1 and WP_028774870.1 | -
Novobiocin transport via diffusion (extracellular to periplasm) | Novobiocin [extracellular space] <=> Novobiocin [periplasm] | several | - | none (spontaneous) | -
Novobiocin transport via TolC system | H+ [periplasm] + Novobiocin [periplasm] => H+ [cytosol] + Novobiocin [extracellular space] | several | - | WP_028771934.1 and WP_028771935.1 and WP_028774870.1 | -
Rifampin transport via diffusion (extracellular to periplasm) | Rifampin [extracellular space] <=> Rifampin [periplasm] | several | - | none (spontaneous) | -
Rifampin transport via TolC system | H+ [periplasm] + Rifampin [periplasm] => H+ [cytosol] + Rifampin [extracellular space] | several | - | WP_028771934.1 and WP_028771935.1 and WP_028774870.1 | -

Genes: WP_028773124.1, WP_028772629.1, WP_028774933.1, WP_028771934.1, WP_028771935.1, WP_028774870.1, WP_028771839.1, WP_028773569.1, WP_028774801.1, WP_028774802.1, WP_028771377.1, WP_084632432.1, WP_028771811.1, WP_028773519.1, WP_028771399.1, WP_028774159.1, WP_084632564.1

Subsystem: Transport, Outer Membrane